Organism: Ananas comosus

Inferred computationally, by protein orthology, from the curated rice pathway; names of forms and residue numbers follow that pathway's proteins.

Steps (the source gives no order; links and order are inferred where one step's product is used by another):

Step 1: FAD+propionyl-CoA->FADH2+Aacrylyl-CoA
Reaction: FAD + PROP-CoA -> FADH2 + acryloyl-CoA
Takes place in: mitochondrial matrix
Catalysed by: acyl-CoA dehydrogenase, oxidoreductase activity, acting on the CH-CH group of donors (EC 1.3)
Where:
  PROP-CoA = propionyl-CoA(4-)
  acyl-CoA dehydrogenase = any of LOC109717744, LOC109720408
Followed by: step 2

Step 2: acrylyl-CoA+H2O->3-hydroxypropionyl-CoA
Reaction: acryloyl-CoA + H2O -> 3-hydroxypropionyl-CoA
Takes place in: mitochondrial matrix
Catalysed by: Aco010785.1.path1, enoyl-CoA hydratase activity (EC 4.2.1.17)
Where:
  3-hydroxypropionyl-CoA = 3-hydroxypropanoyl-CoA

Members (3): Aco010785.1.path1, LOC109717744, LOC109720408

These steps make up the pathway: Beta-alanine biosynthesis II
Plant Reactome R-ACO-1119445; GO: obsolete beta-alanine biosynthetic process via 3-hydroxypropionate (GO:0033395)

Part of: Amino acid biosynthesis